Organism: Phytopseudomonas flavescens. Proteins placed by automatic annotation (unreviewed entries).

Sub-pathway: L-valine from pyruvate
Step 1 of 4: acetolactate synthase (EC 2.2.1.6). Genes: FHR27_003178 (A0A1G8NIA9), FHR27_003179 (A0A7Z0BR63)
  2 pyruvate + H(+) = (2S)-2-acetolactate + CO2 [RHEA:25249]
Step 2 of 4: ketol-acid reductoisomerase (NADP(+)) (EC 1.1.1.86); ketol-acid reductoisomerase [NAD(P)(+)] (EC 1.1.1.383). Genes: ilvC (FHR27_003176, A0A7Y9XQF2)
  (2R)-2,3-dihydroxy-3-methylbutanoate + NADP(+) = (2S)-2-acetolactate + NADPH + H(+) [RHEA:22068]
  (2R,3R)-2,3-dihydroxy-3-methylpentanoate + NADP(+) = (S)-2-ethyl-2-hydroxy-3-oxobutanoate + NADPH + H(+) [RHEA:13493]
Step 3 of 4: dihydroxy-acid dehydratase (EC 4.2.1.9). Genes: ilvD (FHR27_003999, A0A7Y9XSF2)
  (2R)-2,3-dihydroxy-3-methylbutanoate = 3-methyl-2-oxobutanoate + H2O [RHEA:24809]
  (2R,3R)-2,3-dihydroxy-3-methylpentanoate = (S)-3-methyl-2-oxopentanoate + H2O [RHEA:27694]
Step 4 of 4: branched-chain-amino-acid transaminase (EC 2.6.1.42). Genes: FHR27_002493 (A0A7Z0BR50)
  L-leucine + 2-oxoglutarate = 4-methyl-2-oxopentanoate + L-glutamate [RHEA:18321]
  L-valine + 2-oxoglutarate = 3-methyl-2-oxobutanoate + L-glutamate [RHEA:24813]
  L-isoleucine + 2-oxoglutarate = (S)-3-methyl-2-oxopentanoate + L-glutamate [RHEA:24801]

Pathway: L-valine biosynthesis (amino-acid biosynthesis) in Phytopseudomonas flavescens.
